Pathway: Glycolysis / Gluconeogenesis - Paulownia witches'-broom phytoplasma
KEGG pathway pwp00010
Organism: Paulownia witches'-broom phytoplasma (Prokaryotes > Bacteria > Mycoplasmatota > Phytoplasma)
The steps and any description are KEGG's general ones. This genome's genes are matched to them by orthology.
Class: Metabolism > Carbohydrate metabolism

Glycolysis is the process of converting glucose into pyruvate and generating small amounts of ATP (energy) and NADH (reducing power). It is a central pathway that produces important precursor metabolites: six-carbon compounds of glucose-6P and fructose-6P and three-carbon compounds of glycerone-P, glyceraldehyde-3P, glycerate-3P, phosphoenolpyruvate, and pyruvate. Acetyl-CoA, another important precursor metabolite, is produced by oxidative decarboxylation of pyruvate. When the enzyme genes of this pathway are examined in completely sequenced genomes, the reaction steps of three-carbon compounds from glycerone-P to pyruvate form a conserved core module, which is found in almost all organisms and which sometimes contains operon structures in bacterial genomes. Gluconeogenesis is a synthesis pathway of glucose from noncarbohydrate precursors. It is essentially a reversal of glycolysis with minor variations of alternative paths.

## Glycolysis, core module involving three-carbon compounds (module M00002, complete in this genome)
Step 1: Glycerone phosphate <=> D-Glyceraldehyde 3-phosphate. D-Glyceraldehyde 3-phosphate <=> Glycerone phosphate (R01015, EC 5.3.1.1). Catalysed by triosephosphate isomerase (TIM): HGD80_04400.
Step 2: D-Glyceraldehyde 3-phosphate <=> 3-Phospho-D-glyceroyl phosphate. D-Glyceraldehyde 3-phosphate + Orthophosphate + NAD+ <=> 3-Phospho-D-glyceroyl phosphate + NADH + H+ (R01061, EC 1.2.1.12). Catalysed by glyceraldehyde 3-phosphate dehydrogenase (phosphorylating): gap (HGD80_04425).
Step 3: 3-Phospho-D-glyceroyl phosphate <=> 3-Phospho-D-glycerate. ATP + 3-Phospho-D-glycerate <=> ADP + 3-Phospho-D-glyceroyl phosphate (R01512, EC 2.7.2.3). Catalysed by phosphoglycerate kinase: HGD80_04420.
Step 4: 3-Phospho-D-glycerate <=> 2-Phospho-D-glycerate. 2-Phospho-D-glycerate <=> 3-Phospho-D-glycerate (R01518, EC 5.4.2.12). Catalysed by 2,3-bisphosphoglycerate-independent phosphoglycerate mutase: HGD80_00455.
Step 5: 2-Phospho-D-glycerate <=> Phosphoenolpyruvate. 2-Phospho-D-glycerate <=> Phosphoenolpyruvate + H2O (R00658, EC 4.2.1.11). Catalysed by enolase 1/2/3: eno (HGD80_00450).
Step 6: Phosphoenolpyruvate => Pyruvate. ATP + Pyruvate <=> ADP + Phosphoenolpyruvate (R00200, EC 2.7.1.40). Catalysed by pyruvate kinase: pyk (HGD80_00465).

## Pyruvate oxidation, pyruvate => acetyl-CoA (module M00307, complete in this genome)
Step 1: Pyruvate + Thiamin diphosphate => 2-(alpha-Hydroxyethyl)thiamine diphosphate. Pyruvate + Thiamin diphosphate <=> 2-(alpha-Hydroxyethyl)thiamine diphosphate + CO2 (R00014, EC 1.2.4.1). Catalysed by pyruvate dehydrogenase E1 component subunit alpha: pdhA (HGD80_01680); pyruvate dehydrogenase E1 component subunit beta: HGD80_01685.
Step 2: 2-(alpha-Hydroxyethyl)thiamine diphosphate + Enzyme N6-(lipoyl)lysine <=> [Dihydrolipoyllysine-residue acetyltransferase] S-acetyldihydrolipoyllysine + Thiamin diphosphate (R03270, EC 1.2.4.1). Catalysed by pyruvate dehydrogenase E1 component subunit alpha: pdhA; pyruvate dehydrogenase E1 component subunit beta: HGD80_01685.
Step 3: [Dihydrolipoyllysine-residue acetyltransferase] S-acetyldihydrolipoyllysine <=> Acetyl-CoA + Enzyme N6-(dihydrolipoyl)lysine. Acetyl-CoA + Enzyme N6-(dihydrolipoyl)lysine <=> CoA + [Dihydrolipoyllysine-residue acetyltransferase] S-acetyldihydrolipoyllysine (R02569, EC 2.3.1.12). Catalysed by pyruvate dehydrogenase E2 component (dihydrolipoyllysine-residue acetyltransferase): HGD80_01690.
  Alternative to steps 1-3: Pyruvate => Acetyl-CoA. Pyruvate + CoA + NAD+ <=> Acetyl-CoA + CO2 + NADH + H+ (R00209, EC 1.2.1.104). Catalysed by pyruvate dehydrogenase E1 component subunit alpha: pdhA; pyruvate dehydrogenase E1 component subunit beta: HGD80_01685; dihydrolipoyl dehydrogenase: lpdA (HGD80_01695); pyruvate dehydrogenase E2 component (dihydrolipoyllysine-residue acetyltransferase): HGD80_01690.
Step 4: Enzyme N6-(dihydrolipoyl)lysine <=> Enzyme N6-(lipoyl)lysine. Enzyme N6-(dihydrolipoyl)lysine + NAD+ <=> Enzyme N6-(lipoyl)lysine + NADH + H+ (R07618, EC 1.8.1.4). Catalysed by dihydrolipoyl dehydrogenase: lpdA.

## Glycolysis (Embden-Meyerhof pathway), glucose => pyruvate (module M00001, partly present)
Step 1: alpha-D-Glucose => alpha-D-Glucose 6-phosphate. Reaction R01786 or R02189 or R09085. No gene is listed for this step.
Step 2: alpha-D-Glucose 6-phosphate <=> D-Fructose 6-phosphate (R13199, EC 5.3.1.9). Catalysed by glucose-6-phosphate isomerase: HGD80_00445.
Step 3: D-Fructose 6-phosphate => D-Fructose 1,6-bisphosphate. ATP + D-Fructose 6-phosphate <=> ADP + D-Fructose 1,6-bisphosphate (R00756, EC 2.7.1.11). Catalysed by 6-phosphofructokinase 1: HGD80_00435.
Step 4: D-Fructose 1,6-bisphosphate <=> Glycerone phosphate + D-Glyceraldehyde 3-phosphate (R01068, EC 4.1.2.13). Catalysed by fructose-bisphosphate aldolase, class II: fba (HGD80_04410).
Step 5: Glycerone phosphate <=> D-Glyceraldehyde 3-phosphate. Reaction R01015 (HGD80_04400), as in step 1 of module M00002.
Step 6: D-Glyceraldehyde 3-phosphate <=> 3-Phospho-D-glyceroyl phosphate. Reaction R01061 (gap), as in step 2 of module M00002.
Step 7: 3-Phospho-D-glyceroyl phosphate <=> 3-Phospho-D-glycerate. Reaction R01512 (HGD80_04420), as in step 3 of module M00002.
Step 8: 3-Phospho-D-glycerate <=> 2-Phospho-D-glycerate. Reaction R01518 (HGD80_00455), as in step 4 of module M00002.
Step 9: 2-Phospho-D-glycerate <=> Phosphoenolpyruvate. Reaction R00658 (eno), as in step 5 of module M00002.
Step 10: Phosphoenolpyruvate => Pyruvate. Reaction R00200 (pyk), as in step 6 of module M00002.

## Further reactions
  alpha-D-Glucose 6-phosphate <=> beta-D-Glucose 6-phosphate (R02739, EC 5.3.1.9). Catalysed by glucose-6-phosphate isomerase: HGD80_00445.
  alpha-D-Glucose 6-phosphate <=> beta-D-Fructose 6-phosphate (R02740, EC 5.3.1.9). Catalysed by glucose-6-phosphate isomerase: HGD80_00445.

## Modules complete in this genome
  Glycolysis, core module involving three-carbon compounds (M00002)
  Pyruvate oxidation, pyruvate => acetyl-CoA (M00307)
